Propanoate metabolism in Nocardia uniformis NBRC 13702
Subsystem of EMBL GEMs Nocardia uniformis NBRC 13702, a genome-scale metabolic model of Nocardia uniformis NBRC 13702. It holds 3 reactions and 11 genes.
The model file names no subsystems; reactions are grouped by the subsystem or pathway that their identifiers have in BiGG, VMH, KEGG or MetaCyc, so a group may be only a fragment of its pathway.

reaction | equation | compartment | EC | gene rule | PMID
Acetyl-CoA synthase (propionate) | ATP + CoA + Propionate (n-C3:0) => AMP + Propanoyl-CoA + Diphosphate | cytosol | 6.2.1.17 | WP_067517163.1 or WP_067523417.1 or WP_067527060.1 or WP_084521150.1 | -
Propionyl-CoA carboxylase | ATP + Bicarbonate + Propanoyl-CoA => ADP + H+ + (S)-Methylmalonyl-CoA + Phosphate | cytosol | 6.4.1.3 | (WP_067527055.1 and WP_067528875.1) or (WP_067527343.1 and WP_067529131.1) or (WP_067528875.1 and WP_067528876.1) or (WP_067528876.1 and WP_067528921.1) | -
(S)-Methylmalonate semialdehyde:NAD+ oxidoreductase (CoA-propanoylating) | CoA + NAD+ + (S)-Methylmalonate semialdehyde => CO2 + NADH + Propanoyl-CoA | cytosol | 1.2.1.27 | WP_067523852.1 | -